Organism: Limnoglobus roseus. Proteins placed by automatic annotation (unreviewed entries).

Sub-pathway: sulfite from sulfate
Step 1 of 3: sulfate adenylyltransferase (EC 2.7.7.4). Genes: cysD (PX52LOC_01565, A0A5C1AA28)
  sulfate + ATP + H(+) = adenosine 5'-phosphosulfate + diphosphate [RHEA:18133]
Step 1 of 3: sulfate adenylyltransferase (EC 2.7.7.4); adenylyl-sulfate kinase (EC 2.7.1.25). Genes: cysN (PX52LOC_01566, A0A5C1A8Y9)
  sulfate + ATP + H(+) = adenosine 5'-phosphosulfate + diphosphate [RHEA:18133]
  adenosine 5'-phosphosulfate + ATP = 3'-phosphoadenylyl sulfate + ADP + H(+) [RHEA:24152]
Step 2 of 3: adenylyl-sulfate kinase (EC 2.7.1.25). Genes: cysC (PX52LOC_05048, A0A5C1ALG3)
  adenosine 5'-phosphosulfate + ATP = 3'-phosphoadenylyl sulfate + ADP + H(+) [RHEA:24152]

Pathway: hydrogen sulfide biosynthesis (sulfur metabolism) in Limnoglobus roseus.
